L-homocysteine biosynthesis in Mycolicibacterium frederiksbergense

Class: Amino-acid biosynthesis. Proteins placed by automatic annotation (unreviewed entries).

Sub-pathway: L-homocysteine from S-adenosyl-L-homocysteine
Step 1 of 1: adenosylhomocysteinase (EC 3.13.2.1). Genes: ahcY (EXE63_07510, A0A6H0RZW0)
  S-adenosyl-L-homocysteine + H2O = L-homocysteine + adenosine [RHEA:21708]
